Glutathione metabolism in Pyrinomonas methylaliphatogenes

Class: Sulfur metabolism. Proteins placed by automatic annotation (unreviewed entries).

Member: glutathione gamma-glutamate hydrolase (EC 3.4.19.13); gamma-glutamyltransferase (EC 2.3.2.2). Genes: PYK22_00969 (A0A0B6WUQ2)
  glutathione + H2O = L-cysteinylglycine + L-glutamate [RHEA:28807]
  an S-substituted glutathione + H2O = an S-substituted L-cysteinylglycine + L-glutamate [RHEA:59468]
  an N-terminal (5-L-glutamyl)-[peptide] + an alpha-amino acid = 5-L-glutamyl amino acid + an N-terminal L-alpha-aminoacyl-[peptide] [RHEA:23904]
